A KEGG organism pathway
Organism: Bordetella genomosp. 8 (Prokaryotes > Bacteria > Betaproteobacteria > Bordetella)
Projected from a reference pathway through KEGG orthologs, so not all of it need apply to this organism.

## Reactions
1,2-Dichloroethane => 2-Chloroethanol. 1,2-Dichloroethane + H2O <=> 2-Chloroethanol + Hydrochloric acid (R05284, EC 3.8.1.5). Catalysed by haloalkane dehalogenase: CAL12_16865.
Chloroacetaldehyde => Chloroacetic acid. Chloroacetaldehyde + NAD+ + H2O <=> Chloroacetic acid + NADH + H+ (R05286, EC 1.2.1.3). Catalysed by aldehyde dehydrogenase (NAD+): CAL12_00450.
Chloroacetic acid => Glycolate. Chloroacetic acid + H2O <=> Glycolate + Hydrochloric acid (R05287, EC 3.8.1.2, 3.8.1.3). Catalysed by 2-haloacid dehalogenase: CAL12_04905; haloacetate dehalogenase: CAL12_26635.
trans-1,3-Dichloropropene => trans-3-Chloro-2-propene-1-ol. trans-1,3-Dichloropropene + H2O <=> trans-3-Chloro-2-propene-1-ol + Hydrochloric acid (R05367, EC 3.8.1.5). Catalysed by haloalkane dehalogenase: CAL12_16865.
trans-3-Chloro-2-propene-1-ol => trans-3-Chloroallyl aldehyde. trans-3-Chloro-2-propene-1-ol + NAD+ <=> trans-3-Chloroallyl aldehyde + NADH + H+ (R05233, EC 1.1.1.1). Catalysed by S-(hydroxymethyl)glutathione dehydrogenase / alcohol dehydrogenase: CAL12_00930; alcohol dehydrogenase, propanol-preferring: CAL12_14130, CAL12_21225.
trans-3-Chloroallyl aldehyde => trans-3-Chloroacrylic acid. trans-3-Chloroallyl aldehyde + H2O <=> trans-3-Chloroacrylic acid + 2 H+ (R05237, EC 1.2.1.3). Catalysed by aldehyde dehydrogenase (NAD+): CAL12_00450.
cis-1,3-Dichloropropene => cis-3-Chloro-2-propene-1-ol. cis-1,3-Dichloropropene + H2O <=> cis-3-Chloro-2-propene-1-ol + Hydrochloric acid (R05368, EC 3.8.1.5). Catalysed by haloalkane dehalogenase: CAL12_16865.
cis-3-Chloro-2-propene-1-ol => cis-3-Chloroallyl aldehyde. cis-3-Chloro-2-propene-1-ol + NAD+ <=> cis-3-Chloroallyl aldehyde + NADH + H+ (R05234, EC 1.1.1.1). Catalysed by S-(hydroxymethyl)glutathione dehydrogenase / alcohol dehydrogenase: CAL12_00930; alcohol dehydrogenase, propanol-preferring: CAL12_14130, CAL12_21225.
cis-3-Chloroallyl aldehyde => cis-3-Chloroacrylic acid. cis-3-Chloroallyl aldehyde + H2O <=> cis-3-Chloroacrylic acid + 2 H+ (R05238, EC 1.2.1.3). Catalysed by aldehyde dehydrogenase (NAD+): CAL12_00450.

Name of this pathway: Chloroalkane and chloroalkene degradation - Bordetella genomosp. 8
KEGG pathway bgv00625
Class: Metabolism > Xenobiotics biodegradation and metabolism
